One subsystem of AGORA2 Coprobacillus cateniformis D6, a genome-scale metabolic model of Coprobacillus cateniformis D6, version 2.01: 7 reactions and 6 genes.

1. Acetyl Coenzyme A Carboxylase, EC 6.4.1.2
   Acetyl-CoA + ATP + Bicarbonate -> ADP + H+ + Malonyl-CoA + phosphate  (cytosol)
   Genes: HMPREF0273_RS0115430 or accD

2. Malonyl Coenzyme A-Acp Transacylase, EC 2.3.1.85
   acyl carrier protein + Malonyl-CoA <-> CoA + Malonyl-[acyl-carrier protein]  (cytosol)
   Genes: fabD or (HMPREF0273_RS0115410 or HMPREF0273_RS0115485)

3. Fatty-Acyl-Acp Hydrolase, EC 3.1.2.14
   Dodecanoyl-ACP (n-C12:0ACP) + H2O <-> acyl carrier protein + laurate + H+  (cytosol)
   Genes: HMPREF0273_RS0107070

4. Acetyl Coenzyme A Acp Transacylase, EC 2.3.1.38
   acyl carrier protein + Acetyl-CoA <-> Acetyl-ACP + CoA  (cytosol)
   Genes: HMPREF0273_RS0115410 or HMPREF0273_RS0115485

5. Fatty-Acyl-Acp Hydrolase, EC 3.1.2.14
   H2O + Palmitoyl-ACP (n-C16:0ACP) <-> acyl carrier protein + H+ + Hexadecanoate (n-C16:0)  (cytosol)
   Genes: HMPREF0273_RS0107070

6. fatty-acyl-ACP hydrolase
   Decanoyl-ACP (n-C10:0ACP) + H2O <-> acyl carrier protein + caprate + H+  (cytosol)
   Genes: HMPREF0273_RS0107070

7. fatty-acyl-ACP hydrolase, EC 3.1.2.21
   H2O + Octanoyl-ACP (n-C8:0ACP) -> acyl carrier protein + H+ + octanoate (n-C8:0)  (cytosol)
   Genes: HMPREF0273_RS0107070

Genes: HMPREF0273_RS0115430, accD, HMPREF0273_RS0115410, HMPREF0273_RS0115485, HMPREF0273_RS0107070, fabD

Subsystem: Fatty acid oxidation